Glycolysis / Gluconeogenesis in Staphylococcus pragensis
Subsystem of 1611836.4 (emmamglass/ProbioticsAndWomensHealth), a genome-scale metabolic model of Staphylococcus pragensis. It holds 31 reactions and 47 genes.
The model file names no subsystems; reactions are grouped by the subsystem or pathway that their identifiers have in BiGG, VMH, KEGG or MetaCyc, so a group may be only a fragment of its pathway.
Gene identifiers with a prefix, such as sha:SH1137, appear to be sequence matches in KEGG and can belong to other species.

1. ATP:oxaloacetate carboxy-lyase (transphosphorylating) (rxn35519_c), EC 4.1.1.49
   Oxaloacetate + ATP ⇌ ADP + CO2 + Phosphoenolpyruvate  (cytosol)
   Genes: sha:SH1137

2. ATP:pyruvate 2-O-phosphotransferase (rxn35242_c), EC 2.7.1.40
   ADP + Phosphoenolpyruvate + H+ ⇌ ATP + Pyruvate  (cytosol)
   Genes: sha:SH1227

3. pyruvate synthase (rxn35453_c), EC 1.2.7.-, 1.2.7.1
   CoA + Pyruvate + 2 Oxidizedferredoxin ⇌ CO2 + Acetyl-CoA + H+ + 2 Reducedferredoxin  (cytosol)
   Genes: sha:SH1624 or sha:SH1623

4. DIHYDLIPACETRANS-RXN (rxn38077_c), EC 2.3.1.12
   Acetyl-CoA + Dihydrolipoamide ⇌ CoA + S-Acetyldihydrolipoamide  (cytosol)
   Genes: sha:SH1857

5. 2-(alpha-Hydroxyethyl)thiamine diphosphate:lipoamide (rxn34254_c), EC 1.2.4.1
   Lipoamide + 2-Hydroxyethyl-ThPP ⇌ TPP + S-Acetyldihydrolipoamide  (cytosol)
   Genes: sha:SH1858 or sha:SH1859

6. pyruvate dehydrogenase E1 component alpha subunit (rxn31361_c), EC 1.2.4.1, 2.2.1.6, 4.1.1.1
   Pyruvate + TPP + H+ → CO2 + 2-Hydroxyethyl-ThPP  (cytosol)
   Genes: sha:SH0978 or sha:SH0979 or sha:SH1858 or sha:SH0461 or sha:SH1859

7. (S)-Lactate:NAD+ oxidoreductase (rxn34240_c), EC 1.1.1.27
   NAD + L-Lactate ⇌ NADH + Pyruvate + H+  (cytosol)
   Genes: shom:EGX58_06210

8. 14-3-2-protein (rxn37953_c), EC 4.2.1.11
   2-Phospho-D-glycerate ⇌ H2O + Phosphoenolpyruvate  (cytosol)
   Genes: sha:SH2109

9. ALCOHOL-DEHYDROG-RXN (rxn38034_c), EC 1.1.1.1, 1.1.1.71
   Ethanol + NAD ⇌ Acetaldehyde + NADH + H+  (cytosol)
   Genes: reh:H16_B1699 or ene:ENT_01630 or slg:SLGD_02225 or thl:TEH_10190

10. Aldehyde Dehydrogenase, Putative (Aldh) (rxn31362_c), EC 1.2.1.3, 1.2.1.5
   H2O + NAD + Acetaldehyde ⇌ NADH + Acetate + 2 H+  (cytosol)
   Genes: slg:SLGD_00479 or sha:SH0913 or sha:SH1033

11. Acetyl-Coa Synthetase (rxn30338_c), EC 6.2.1.1
   ATP + CoA + Acetate → PPi + AMP + Acetyl-CoA + H+  (cytosol)
   Genes: shh:ShL2_01077 or sha:SH0436

12. 3-PGK (rxn38257_c), EC 2.7.2.3
   3-Phosphoglycerate + ATP ⇌ 1,3-Bisphospho-D-glycerate + ADP  (cytosol)
   Genes: sha:SH2112 or dsd:GD606_04755

13. 3-phosphoglyceraldehyde dehydrogenase (rxn38113_c), EC 1.2.1.12, 1.2.1.59
   NAD + Phosphate + Glyceraldehyde3-phosphate ⇌ NADH + H+ + 1,3-Bisphospho-D-glycerate  (cytosol)
   Genes: sha:SH2113 or sha:SH1238

14. ATP:alpha-D-glucose 6-phosphotransferase (rxn38359_c), EC 2.7.1.1, 2.7.1.2
   ALPHA-D-GLUCOSE + ATP ⇌ 6-O-phosphonato-alpha-D-glucopyranose + ADP + H+  (cytosol)
   Genes: cbn:CbC4_0653 or shom:EGX58_10265

15. Protein-N(pai)-phosphohistidine:sugar N(pai)-phosphotransferase (rxn15363_c), EC 2.7.1.69
   Protein N-pros-phosphohistidine + ALPHA-D-GLUCOSE ⇌ Protein histidine + 6-O-phosphonato-alpha-D-glucopyranose  (cytosol)
   Genes: scap:AYP1020_1707 or sha:SH1484

16. Protein-N(pai)-phosphohistidine:sugar N(pai)-phosphotransferase (rxn06678_c), EC 2.7.1.69
   Salicin + Protein N-pros-phosphohistidine ⇌ Salicin-6P + Protein histidine  (cytosol)
   Genes: sha:SH1484

17. Salicin 6-phosphate glucohydrolase (rxn03482_c), EC 3.2.1.86
   Salicin-6P + H2O ⇌ Saligenin + beta-D-Glucose 6-phosphate  (cytosol)
   Genes: shh:ShL2_00350

18. Glucokinase (rxn33404_c), EC 2.7.1.1, 2.7.1.2
   beta-D-Glucose + ATP ⇌ beta-D-Glucose 6-phosphate + ADP + H+  (cytosol)
   Genes: cbn:CbC4_0653 or shom:EGX58_10265

19. Glucose-6-Phosphate Isomerase (rxn34220_c), EC 5.1.3.15, 5.3.1.9
   D-glucose-6-phosphate ⇌ beta-D-Glucose 6-phosphate  (cytosol)
   Genes: sah:SaurJH1_2811 or eio:H9L01_02140 or sha:SH1988

20. Glucose-6-Phosphate Isomerase (rxn33486_c), EC 5.3.1.9
   beta-D-Glucose 6-phosphate ⇌ D-fructose-6-phosphate  (cytosol)
   Genes: sah:SaurJH1_2811 or eio:H9L01_02140 or sha:SH1988

21. Arbutin 6-phosphate glucohydrolase (rxn03481_c), EC 3.2.1.86
   Arbutin-6P + H2O ⇌ Quinol + beta-D-Glucose 6-phosphate  (cytosol)
   Genes: shh:ShL2_00350

22. Protein-N(pai)-phosphohistidine:sugar N(pai)-phosphotransferase (rxn06860_c), EC 2.7.1.69
   Ursin + Protein N-pros-phosphohistidine ⇌ Arbutin-6P + Protein histidine  (cytosol)
   Genes: sha:SH1484

23. RXN-6182 (rxn38399_c), EC 5.3.1.9
   6-O-phosphonato-alpha-D-glucopyranose ⇌ 6-O-phosphonato-beta-D-fructofuranose  (cytosol)
   Genes: sah:SaurJH1_2811 or eio:H9L01_02140 or sha:SH1988

24. 6-phosphofructokinase (rxn38004_c), EC 2.7.1.11
   ATP + 6-O-phosphonato-beta-D-fructofuranose ⇌ ADP + H+ + 1,6-di-O-phosphonato-beta-D-fructofuranose  (cytosol)
   Genes: shh:ShL2_01111

25. 1,6-Diphosphofructose aldolase (rxn38097_c), EC 4.1.2.13
   1,6-di-O-phosphonato-beta-D-fructofuranose ⇌ Glycerone-phosphate + Glyceraldehyde3-phosphate  (cytosol)
   Genes: sha:SH0910 or shom:EGX58_05920

26. Triosephosphate Isomerase (rxn33035_c), EC 5.3.1.1
   Glyceraldehyde3-phosphate ⇌ Glycerone-phosphate  (cytosol)
   Genes: shom:EGX58_02400

27. D-fructose 1,6-diphosphatase (rxn30665_c), EC 3.1.3.11
   H2O + 1,6-di-O-phosphonato-beta-D-fructofuranose ⇌ Phosphate + 6-O-phosphonato-beta-D-fructofuranose  (cytosol)
   Genes: sha:SH0559

28. 2-Phospho-D-glycerate 2,3-phosphomutase (rxn35234_c), EC 5.4.2.1, 5.4.2.11, 5.4.2.12
   3-Phosphoglycerate ⇌ 2-Phospho-D-glycerate  (cytosol)
   Genes: sha:SH0636 or shh:ShL2_02370 or sha:SH2110 or strs:SSAL8618_05235

29. Enzyme N6-(Dihydrolipoyl)Lysine:Nad+ Oxidoreductase; Dihydrolipoyl Dehydrogenase (rxn31329_c), EC 1.8.1.4
   NAD + Dihydrolipoamide-E ⇌ NADH + H+ + Enzyme N6-(lipoyl)lysine  (cytosol)
   Genes: scar:DWB96_06740 or sha:SH1856

30. Phosphoglucomutase (rxn33867_c), EC 5.4.2.2, 5.4.2.5
   Glucose-1-phosphate ⇌ D-glucose-6-phosphate  (cytosol)
   Genes: salx:SALLE_v1c03860 or shh:ShL2_00219

31. Aldose 1-epimerase (rxn34185_c), EC 5.1.3.3
   D-Glucose ⇌ beta-D-Glucose  (cytosol)
   Genes: sha:SH0718

Genes: sha:SH1624, sha:SH1623, sha:SH0910, shom:EGX58_05920, sha:SH1137, reh:H16_B1699, ene:ENT_01630, slg:SLGD_02225, thl:TEH_10190, sha:SH2112, dsd:GD606_04755, cbn:CbC4_0653, shom:EGX58_10265, sha:SH0978, sha:SH0979, sha:SH1858, sha:SH0461, sha:SH1859, scap:AYP1020_1707, sha:SH1484, shh:ShL2_01077, sha:SH0436, sha:SH1227, sha:SH0636, shh:ShL2_02370, sha:SH2110, strs:SSAL8618_05235, slg:SLGD_00479, sha:SH0913, sha:SH1033, shom:EGX58_06210, scar:DWB96_06740, sha:SH1856, sha:SH2113, sha:SH1238, shh:ShL2_01111, sah:SaurJH1_2811, eio:H9L01_02140, sha:SH1988, sha:SH0559, sha:SH2109, salx:SALLE_v1c03860, shh:ShL2_00219, shom:EGX58_02400, sha:SH0718, sha:SH1857, shh:ShL2_00350